Coenzyme A biosynthesis in Aquisalinus flavus

Class: Cofactor biosynthesis. Proteins placed by automatic annotation (unreviewed entries).

Sub-pathway: CoA from (R)-pantothenate
Step 1 of 5: pantothenate kinase (EC 2.7.1.33). Genes: coaX (GCM10011342_13650, A0A8J2V4Z7)
  (R)-pantothenate + ATP = (R)-4'-phosphopantothenate + ADP + H(+) [RHEA:16373]
Step 3 of 5: phosphopantothenoylcysteine decarboxylase (EC 4.1.1.36); phosphopantothenate--cysteine ligase (CTP) (EC 6.3.2.5). Genes: coaBC (GCM10011342_27040, A0A8J2V284)
  N-[(R)-4-phosphopantothenoyl]-L-cysteine + H(+) = (R)-4'-phosphopantetheine + CO2 [RHEA:16793]
  (R)-4'-phosphopantothenate + L-cysteine + CTP = N-[(R)-4-phosphopantothenoyl]-L-cysteine + CMP + diphosphate + H(+) [RHEA:19397]
Step 4 of 5: pantetheine-phosphate adenylyltransferase (EC 2.7.7.3). Genes: coaD (GCM10011342_09030, A0A8J2Y5V5)
  (R)-4'-phosphopantetheine + ATP + H(+) = 3'-dephospho-CoA + diphosphate [RHEA:19801]
Step 5 of 5: dephospho-CoA kinase (EC 2.7.1.24). Genes: coaE (GCM10011342_24410, A0A8J2Y455)
  3'-dephospho-CoA + ATP = ADP + CoA + H(+) [RHEA:18245]
